Pathway: Osteoclast differentiation - Delphinus delphis (saddleback dolphin)
KEGG pathway ddp04380
Organism: Delphinus delphis (saddleback dolphin) (Eukaryotes > Animals > Mammals > Artiodactyla)
Derived from the reference map by orthology, which does not show that the pathway is active here.
Class: Organismal Systems > Development and regeneration

Interactions and regulation (reference wiring, genes placed by orthology):
  CSF1 activates CSF1R.
  CSF1R indirectly activates GRB2 and PIK3R3 group (PIK3R3, PIK3R2, PIK3R1, PIK3CA, PIK3CB, PIK3CD).
  GRB2 indirectly activates MAPK1/MAPK3.
  PIK3R3 group indirectly activates AKT3/AKT2/AKT1.
  IFNG activates IFNGR1/IFNGR2.
  IFNGR1/IFNGR2 indirectly activates STAT1.
  STAT1 indirectly inhibits TRAF6/TRAF2.
  TRAF6/TRAF2 activates the complex of MAP3K7 + TAB1/TAB2.
  TRAF6/TRAF2 binds LCK/FYN and GAB2.
  TRAF6/TRAF2 indirectly activates RAC1 and MAP3K14.
  LCK/FYN indirectly activates PIK3R3 group.
  MAP3K14 activates CHUK by phosphorylation.
  CHUK activates NFKB2 by phosphorylation.
  NFKB2 induces expression of NFATC1 and IFNB1.
  GAB2 binds PLCG2.
  RAC1 activates NOX1 group (NOX1, CYBA, NCF2, NCF1, NCF4).
  IL1A/IL1B activates IL1R1.
  IL1R1 indirectly activates TRAF6/TRAF2.
  CYLD inhibits TRAF6/TRAF2.
  CYLD binds SQSTM1.
  SQSTM1 binds TRAF6/TRAF2.
  TNF activates TNFRSF1A.
  TNFRSF1A activates TRAF6/TRAF2.
  TGFB1/TGFB2 activates TGFBR1/TGFBR2.
  TNFRSF11B inhibits TNFSF11.
  TNFSF11 activates TNFRSF11A.
  TNFRSF11A activates TRAF6/TRAF2.
  TNFRSF11A indirectly activates BTK/TEC.
  TNFRSF11A indirectly activates FCGR2A/FCGR2B/132438850 [FCGR3] and TYROBP by phosphorylation.
  BTK/TEC activates PLCG2 by phosphorylation.
  BTK/TEC binds BLNK.
  BLNK binds PLCG2.
  FHL2 inhibits TRAF6/TRAF2.
  MAP3K7 indirectly activates MAP2K1, MAP2K6 and MAP2K7 by phosphorylation.
  MAP3K7 activates IKBKB by phosphorylation.
  IKBKB phosphorylates NFKBIA.
  NFKBIA dissociates from NFKB1/RELA.
  NFKB1/RELA induces expression of NFATC1 and IFNB1.
  MAP2K6 activates MAPK13 group (MAPK13, MAPK14, MAPK12, MAPK11) by phosphorylation.
  MAPK13 group activates FOS group (FOS, FOSL1, FOSB, JUN, JUND, JUNB) by phosphorylation.
  FOS group induces expression of NFATC1, IFNB1, CTSK, ACP5, CALCR and ITGB3.
  MAP2K7 activates MAPK9/MAPK8 by phosphorylation.
  MAPK9/MAPK8 activates FOS group by phosphorylation.
  The complex of 132415785 [LILR]/132416810 [LILR]/132416837 [LILR] + FCGR2A/FCGR2B/132438850 [FCGR3] binds SYK.
  SYK activates BLNK by phosphorylation.
  The complex of TREM2/132437741 [SIRPA_B1_G] + TYROBP binds SYK.
  Hydrogen peroxide indirectly activates MAPK13 group and MAPK9/MAPK8.
  PPP3CA group (PPP3CA, PPP3CC, PPP3CB, PPP3R2, PPP3R1) activates NFATC1 by dephosphorylation.
  NFATC1 induces expression of CTSK, ACP5, CALCR and ITGB3.
  IFNB1 activates IFNAR1/IFNAR2.
  IFNAR1/IFNAR2 binds JAK1/TYK2.
  JAK1/TYK2 activates STAT1/STAT2 by phosphorylation.
  STAT1/STAT2 binds IRF9.
  IRF9 indirectly inhibits FOS.
  SOCS1/SOCS3 binds JAK1/TYK2.
  CAMK4 activates CREB1 by phosphorylation.
  CREB1 induces expression of CTSK, ACP5, CALCR, ITGB3 and FOS.
  PPARG induces expression of FOS.

Genes:
  PIK3CA (132424916): (RefSeq) phosphatidylinositol 4,5-bisphosphate 3-kinase catalytic subunit alpha isoform [K00922; EC 2.7.1.153]
  PIK3CB (132425021): (RefSeq) phosphatidylinositol 4,5-bisphosphate 3-kinase catalytic subunit beta isoform [K00922; EC 2.7.1.153]
  PIK3CD (132426919): (RefSeq) phosphatidylinositol 4,5-bisphosphate 3-kinase catalytic subunit delta isoform [K00922; EC 2.7.1.153]
  CTSK (132436580): (RefSeq) cathepsin K [K01371; EC 3.4.22.38]
  NFKB1 (132425770): nuclear factor NF-kappa-B p105 subunit [K02580]
  PIK3R3 (132420358): phosphoinositide-3-kinase regulatory subunit alpha/beta/delta [K02649]
  PIK3R2 (132422912): phosphoinositide-3-kinase regulatory subunit alpha/beta/delta [K02649]
  PIK3R1 (132423528): phosphoinositide-3-kinase regulatory subunit alpha/beta/delta [K02649]
  TNF (132431776): tumor necrosis factor [K03156]
  TNFRSF1A (132433434): tumor necrosis factor receptor superfamily member 1A isoform X1 [K03158]
  TRAF2 (132426910): (RefSeq) TNF receptor-associated factor 2 [K03173; EC 2.3.2.27]
  TRAF6 (132429876): (RefSeq) TNF receptor-associated factor 6 isoform X1 [K03175; EC 2.3.2.27]
  PPP3CA (132425767): (RefSeq) protein phosphatase 3 catalytic subunit alpha isoform X1 [K04348; EC 3.1.3.16]
  PPP3CC (132427543): (RefSeq) serine/threonine-protein phosphatase 2B catalytic subunit gamma isoform isoform X1 [K04348; EC 3.1.3.16]
  PPP3CB (132439924): (RefSeq) serine/threonine-protein phosphatase 2B catalytic subunit beta isoform isoform X1 [K04348; EC 3.1.3.16]
  GRB2 (132414414): growth factor receptor-bound protein 2 [K04364]
  MAP2K1 (132420885): (RefSeq) dual specificity mitogen-activated protein kinase kinase 1 [K04368; EC 2.7.12.2]
  MAPK1 (132436061): (RefSeq) mitogen-activated protein kinase 1 isoform X1 [K04371; EC 2.7.11.24]
  MAPK3 (132438124): (RefSeq) mitogen-activated protein kinase 3 [K04371; EC 2.7.11.24]
  FOS (132420103): proto-oncogene protein c-fos [K04379]
  IL1A (132435593): interleukin-1 alpha [K04383]
  IL1R1 (132435177): interleukin-1 receptor type 1 isoform X1 [K04386]
  TGFBR2 (132432126): TGF-beta receptor type-2 isoform X1 [K04388; EC 2.7.11.30]
  RAC1 (132438343): Ras-related C3 botulinum toxin substrate 1 [K04392]
  TAB1 (132434091): TAK1-binding protein 1 [K04403]
  TAB2 (132436859): TAK1-binding protein 2 [K04404]
  MAP3K7 (132437051): (RefSeq) mitogen-activated protein kinase kinase kinase 7 isoform X1 [K04427; EC 2.7.11.25]
  MAP2K7 (132422718): (RefSeq) dual specificity mitogen-activated protein kinase kinase 7 isoform X1 [K04431; EC 2.7.12.2]
  MAP2K6 (132414985): (RefSeq) dual specificity mitogen-activated protein kinase kinase 6 isoform X1 [K04433; EC 2.7.12.2]
  MAPK9 (132423002): (RefSeq) mitogen-activated protein kinase 9 isoform X1 [K04440; EC 2.7.11.24]
  MAPK8 (132439873): (RefSeq) mitogen-activated protein kinase 8 isoform X1 [K04440; EC 2.7.11.24]
  MAPK13 (132432049): (RefSeq) mitogen-activated protein kinase 13 isoform X1 [K04441; EC 2.7.11.24]
  MAPK14 (132432051): (RefSeq) mitogen-activated protein kinase 14 isoform X1 [K04441; EC 2.7.11.24]
  MAPK12 (132434173): (RefSeq) mitogen-activated protein kinase 12 isoform X1 [K04441; EC 2.7.11.24]
  MAPK11 (132434174): (RefSeq) mitogen-activated protein kinase 11 isoform X1 [K04441; EC 2.7.11.24]
  NFATC1 (132436360): nuclear factor of activated T-cells, cytoplasmic 1 [K04446]
  JUN (132432422): transcription factor AP-1 [K04448]
  JUND (132422909): transcription factor jun-D [K04449]
  AKT3 (132414392): (RefSeq) RAC-gamma serine/threonine-protein kinase isoform X1 [K04456; EC 2.7.11.1]
  AKT2 (132416502): (RefSeq) RAC-beta serine/threonine-protein kinase [K04456; EC 2.7.11.1]
  AKT1 (132419946): (RefSeq) RAC-alpha serine/threonine-protein kinase isoform X1 [K04456; EC 2.7.11.1]
  MAP3K14 (132415383): (RefSeq) mitogen-activated protein kinase kinase kinase 14 [K04466; EC 2.7.11.25]
  CHUK (132439705): (RefSeq) inhibitor of nuclear factor kappa-B kinase subunit alpha isoform X1 [K04467; EC 2.7.11.10]
  NFKB2 (132439671): nuclear factor of kappa light polypeptide gene enhancer in B-cells 2 [K04469]
  FOSL1 (132430090): fos-like antigen 1 [K04502]
  IL1B (132435596): interleukin-1 beta isoform X1 [K04519]
  CALCR (132430654): calcitonin receptor [K04576]
  TGFBR1 (132427215): TGF-beta receptor type-1 isoform X1 [K04674; EC 2.7.11.30]
  IFNG (132433235): interferon gamma [K04687]
  IRF9 (132420398): interferon regulatory factor 9 [K04693]
  SOCS1 (132438770): suppressor of cytokine signaling 1 [K04694]
  SOCS3 (132414834): suppressor of cytokine signaling 3 [K04696]
  NFKBIA (132420335): NF-kappa-B inhibitor alpha [K04734]
  RELA (132430078): transcription factor p65 [K04735]
  ITPR1 (132432469): inositol 1,4,5-triphosphate receptor type 1 [K04958]
  ITPR2 (132433561): inositol 1,4,5-triphosphate receptor type 2 [K04959]
  CSF1R (132423154): macrophage colony-stimulating factor 1 receptor [K05090; EC 2.7.10.1]
  IFNAR1 (132424581): interferon alpha/beta receptor 1 isoform X1 [K05130]
  IFNAR2 (132424582): interferon alpha/beta receptor 2 [K05131]
  IFNGR1 (132436896): interferon gamma receptor 1 [K05132]
  IFNGR2 (132424579): interferon gamma receptor 2 [K05133]
  TNFRSF11A (132436654): tumor necrosis factor receptor superfamily member 11A [K05147]
  TNFRSF11B (132413230): tumor necrosis factor receptor superfamily member 11B [K05148]
  IFNB1 (132426674): interferon beta [K05415]
  CSF1 (132434991): macrophage colony-stimulating factor 1 isoform X1 [K05453]
  TNFSF11 (132413774): tumor necrosis factor ligand superfamily member 11 [K05473]
  FYN (132436982): (RefSeq) tyrosine-protein kinase Fyn isoform X1 [K05703; EC 2.7.10.2]
  ATP2A3 (132415208): (RefSeq) sarcoplasmic/endoplasmic reticulum calcium ATPase 3 [K05853; EC 7.2.2.10]
  ATP2A2 (132435870): (RefSeq) sarcoplasmic/endoplasmic reticulum calcium ATPase 2 isoform X1 [K05853; EC 7.2.2.10]
  ATP2A1 (132438105): (RefSeq) sarcoplasmic/endoplasmic reticulum calcium ATPase 1 [K05853; EC 7.2.2.10]
  SYK (132427518): (RefSeq) tyrosine-protein kinase SYK isoform X1 [K05855; EC 2.7.10.2]
  LCK (132419541): (RefSeq) tyrosine-protein kinase Lck [K05856; EC 2.7.10.2]
  PLCG2 (132415852): (RefSeq) 1-phosphatidylinositol 4,5-bisphosphate phosphodiesterase gamma-2 [K05859; EC 3.1.4.11]
  CAMK4 (132423373): (RefSeq) calcium/calmodulin-dependent protein kinase type IV [K05869; EC 2.7.11.17]
  CREB1 (132428407): cyclic AMP-responsive element-binding protein 1 [K05870]
  PPP3R2 (132426827): serine/threonine-protein phosphatase 2B regulatory subunit [K06268]
  PPP3R1 (132434843): serine/threonine-protein phosphatase 2B regulatory subunit [K06268]
  132438850: low affinity immunoglobulin gamma Fc receptor III [K06463]
  FCGR2A (132438842): low affinity immunoglobulin gamma Fc receptor II-a [K06472]
  ITGB3 (132415347): integrin beta 3 [K06493]
  132415785: leukocyte immunoglobulin-like receptor subfamily A member 6 isoform X1 [K06512]
  132416810: leukocyte immunoglobulin-like receptor subfamily A member 6 isoform X1 [K06512]
  132416837: leukocyte immunoglobulin-like receptor subfamily A member 6 isoform X1 [K06512]
  132437741: signal-regulatory protein alpha/beta1/gamma [K06551]
  IKBKB (132417621): (RefSeq) inhibitor of nuclear factor kappa-B kinase subunit beta isoform X1 [K07209; EC 2.7.11.10]
  IKBKG (132418542): inhibitor of nuclear factor kappa-B kinase subunit gamma [K07210]
  TEC (132425988): (RefSeq) tyrosine-protein kinase Tec [K07364; EC 2.7.10.2]
  BTK (132418571): (RefSeq) tyrosine-protein kinase BTK [K07370; EC 2.7.10.2]
  BLNK (132439766): B-cell linker protein [K07371]
  TYROBP (132416201): TYRO protein tyrosine kinase binding protein [K07992]
  NOX1 (132418834): NADPH oxidase 1 [K08008]
  CYBA (132415948): cytochrome b-245, alpha polypeptide [K08009]
  NCF2 (132423981): neutrophil cytosolic factor 2 [K08010]
  NCF1 (132438846): neutrophil cytosolic factor 1 [K08011]
  NCF4 (132433322): neutrophil cytosolic factor 4 [K08012]
  GAB2 (132429048): GRB2-associated-binding protein 2 [K08091]
  PPARG (132432523): peroxisome proliferator-activated receptor gamma [K08530]
  CYLD (132415988): (RefSeq) ubiquitin carboxyl-terminal hydrolase CYLD isoform X1 [K08601; EC 3.4.19.12]
  JUNB (132422849): transcription factor jun-B [K09028]
  FOSB (132417274): protein FosB [K09029]
  SPI1 (132429197): transcription factor PU.1 [K09438]
  MITF (132432449): microphthalmia-associated transcription factor [K09455]
  JAK1 (132432582): (RefSeq) tyrosine-protein kinase JAK1 [K11217; EC 2.7.10.2]
  TYK2 (132422755): (RefSeq) non-receptor tyrosine-protein kinase TYK2 isoform X1 [K11219; EC 2.7.10.2]
  STAT1 (132428481): signal transducer and activator of transcription 1 [K11220]
  STAT2 (132433783): signal transducer and activator of transcription 2 [K11221]
  FCGR2B (132438821): low affinity immunoglobulin gamma Fc receptor II-b [K12560]
  TGFB1 (132416473): transforming growth factor beta-1 proprotein isoform X1 [K13375]
  TGFB2 (132415140): transforming growth factor beta-2 proprotein isoform X1 [K13376]
  TREM2 (132431533): triggering receptor expressed on myeloid cells 2 [K14378]
  ACP5 (132422790): (RefSeq) tartrate-resistant acid phosphatase type 5 [K14379; EC 3.1.3.2]
  FHL2 (132435168): four and a half LIM domains protein 2 [K14380]
  SQSTM1 (132422998): sequestosome 1 [K14381]
  NFATC2 (132438451): nuclear factor of activated T-cells, cytoplasmic 2 [K17332]
  TMEM64 (132413121): transmembrane protein 64 [K26770]
